# Protein biosynthesis > ribosome biogenesis > rRNA biosynthesis > post-transcriptional rRNA modification > methylation > C/D small nucleolar ribonucleoprotein (snoRNP) rRNA methylation complex > snoRNP scaffold component Nop58

Organism: Olea europaea
Source: MapMan bin assignment (PLAZA 5.0)

Genes assigned to this bin (1):
- Oeu014982.1

Identifier: 17.1.1.2.1.5.3
Parent bin: Protein biosynthesis > ribosome biogenesis > rRNA biosynthesis > post-transcriptional rRNA modification > methylation > C/D small nucleolar ribonucleoprotein (snoRNP) rRNA methylation complex
